Regulon: PSME_00032403 targets
Species: Pseudotsuga menziesii
Database: PlantRegMap
Method: promoter scan with the factor's binding motif, no further support

Genes with the motif in their promoter (554):
PSME_00029132, PSME_00046595, PSME_00010266, PSME_00013587, PSME_00052601, PSME_00002717, PSME_00003967, PSME_00000167, PSME_00009061, PSME_00053659, PSME_00052814, PSME_00050198, PSME_00015811, PSME_00008070, PSME_00037050, PSME_00055305, PSME_00020464, PSME_00017245, PSME_00033781, PSME_00005917, PSME_00000135, PSME_00050984, PSME_00002536, PSME_00034052, PSME_00009627,
PSME_00030757, PSME_00017718, PSME_00022277, PSME_00008407, PSME_00038678, PSME_00009414, PSME_00019414, PSME_00047689, PSME_00048181, PSME_00042195, PSME_00015305, PSME_00003020, PSME_00055790, PSME_00014476, PSME_00036779, PSME_00045979, PSME_00054236, PSME_00010699, PSME_00048098, PSME_00001197, PSME_00003249, PSME_00031082, PSME_00054698, PSME_00014979, PSME_00005563,
PSME_00031365, PSME_00048428, PSME_00002356, PSME_00057140, PSME_00023144, PSME_00007091, PSME_00000261, PSME_00017629, PSME_00001777, PSME_00035144, PSME_00036655, PSME_00000065, PSME_00027196, PSME_00009109, PSME_00029663, PSME_00056308, PSME_00020462, PSME_00022116, PSME_00016594, PSME_00043046, PSME_00001334, PSME_00020967, PSME_00043675, PSME_00034802, PSME_00036322,
PSME_00040667, PSME_00047899, PSME_00010312, PSME_00052722, PSME_00035264, PSME_00026799, PSME_00049175, PSME_00037373, PSME_00010913, PSME_00031771, PSME_00022526, PSME_00020834, PSME_00030941, PSME_00042994, PSME_00010144, PSME_00044415, PSME_00001438, PSME_00041592, PSME_00054849, PSME_00028939, PSME_00013313, PSME_00040284, PSME_00006989, PSME_00045921, PSME_00014175,
PSME_00012988, PSME_00000077, PSME_00019539, PSME_00038370, PSME_00038846, PSME_00016501, PSME_00022635, PSME_00024960, PSME_00027508, PSME_00006990, PSME_00032910, PSME_00049893, PSME_00047883, PSME_00044231, PSME_00004722, PSME_00056027, PSME_00047815, PSME_00024106, PSME_00002960, PSME_00026351, PSME_00045733, PSME_00010552, PSME_00025838, PSME_00022432, PSME_00052811,
PSME_00042339, PSME_00008093, PSME_00002436, PSME_00010079, PSME_00053114, PSME_00032815, PSME_00050870, PSME_00041015, PSME_00028208, PSME_00035433, PSME_00016679, PSME_00042317, PSME_00019694, PSME_00035392, PSME_00027181, PSME_00035430, PSME_00005392, PSME_00034876, PSME_00002094, PSME_00052939, PSME_00035610, PSME_00011073, PSME_00019998, PSME_00006615, PSME_00055197,
PSME_00031008, PSME_00003248, PSME_00001102, PSME_00028537, PSME_00024264, PSME_00053886, PSME_00036565, PSME_00020694, PSME_00049482, PSME_00004509, PSME_00033574, PSME_00052594, PSME_00053305, PSME_00034887, PSME_00024386, PSME_00044293, PSME_00046728, PSME_00026065, PSME_00028768, PSME_00020954, PSME_00056755, PSME_00034692, PSME_00021374, PSME_00054592, PSME_00004474,
PSME_00038911, PSME_00014613, PSME_00045871, PSME_00048395, PSME_00033628, PSME_00036454, PSME_00034024, PSME_00027205, PSME_00042044, PSME_00036540, PSME_00022308, PSME_00010520, PSME_00035814, PSME_00012931, PSME_00005329, PSME_00005373, PSME_00057016, PSME_00020188, PSME_00008777, PSME_00024503, PSME_00002653, PSME_00034134, PSME_00010265, PSME_00038031, PSME_00033051,
PSME_00028757, PSME_00015608, PSME_00045094, PSME_00003980, PSME_00045752, PSME_00002626, PSME_00008590, PSME_00050168, PSME_00005115, PSME_00055077, PSME_00050950, PSME_00020228, PSME_00029572, PSME_00021076, PSME_00023974, PSME_00040246, PSME_00009827, PSME_00001157, PSME_00035158, PSME_00032831, PSME_00042158, PSME_00006542, PSME_00002470, PSME_00043388, PSME_00015665,
PSME_00039179, PSME_00045929, PSME_00028795, PSME_00001271, PSME_00000063, PSME_00046462, PSME_00033769, PSME_00037435, PSME_00003076, PSME_00002158, PSME_00015887, PSME_00002693, PSME_00026793, PSME_00044019, PSME_00025016, PSME_00014146, PSME_00005781, PSME_00003501, PSME_00000614, PSME_00027985, PSME_00053877, PSME_00026778, PSME_00026838, PSME_00004079, PSME_00016105,
PSME_00032263, PSME_00002341, PSME_00023302, PSME_00030780, PSME_00034467, PSME_00013944, PSME_00043375, PSME_00055424, PSME_00015643, PSME_00015728, PSME_00006431, PSME_00035238, PSME_00000503, PSME_00003984, PSME_00056595, PSME_00056710, PSME_00027140, PSME_00002266, PSME_00030669, PSME_00002879, PSME_00048772, PSME_00032045, PSME_00001767, PSME_00000824, PSME_00041679,
PSME_00019514, PSME_00000875, PSME_00018245, PSME_00000082, PSME_00010231, PSME_00037327, PSME_00045819, PSME_00021098, PSME_00051282, PSME_00036806, PSME_00051552, PSME_00056910, PSME_00037691, PSME_00023077, PSME_00054901, PSME_00008458, PSME_00013749, PSME_00051387, PSME_00018360, PSME_00050684, PSME_00019475, PSME_00009116, PSME_00040344, PSME_00006843, PSME_00028270,
PSME_00034799, PSME_00045608, PSME_00039439, PSME_00021201, PSME_00044763, PSME_00006266, PSME_00002107, PSME_00022322, PSME_00028821, PSME_00000243, PSME_00042715, PSME_00034551, PSME_00050314, PSME_00057248, PSME_00000651, PSME_00036121, PSME_00055868, PSME_00045709, PSME_00023783, PSME_00000969, PSME_00017411, PSME_00037700, PSME_00040550, PSME_00018394, PSME_00003787,
PSME_00004294, PSME_00055816, PSME_00045482, PSME_00036820, PSME_00020529, PSME_00017183, PSME_00056215, PSME_00040703, PSME_00027093, PSME_00056017, PSME_00052898, PSME_00037632, PSME_00055177, PSME_00041170, PSME_00015048, PSME_00026468, PSME_00000088, PSME_00035512, PSME_00005488, PSME_00011484, PSME_00015229, PSME_00014745, PSME_00042438, PSME_00006534, PSME_00011941,
PSME_00028907, PSME_00026977, PSME_00014174, PSME_00010855, PSME_00020995, PSME_00043796, PSME_00045018, PSME_00050247, PSME_00002741, PSME_00008998, PSME_00050891, PSME_00011955, PSME_00007311, PSME_00004503, PSME_00012957, PSME_00023635, PSME_00004737, PSME_00056234, PSME_00034525, PSME_00027127, PSME_00038481, PSME_00014846, PSME_00056966, PSME_00008758, PSME_00047772,
PSME_00015998, PSME_00000463, PSME_00004592, PSME_00004868, PSME_00000101, PSME_00036867, PSME_00006698, PSME_00055170, PSME_00047834, PSME_00029871, PSME_00044301, PSME_00022574, PSME_00009218, PSME_00023084, PSME_00045753, PSME_00029335, PSME_00053563, PSME_00052332, PSME_00005429, PSME_00009135, PSME_00000117, PSME_00040810, PSME_00036239, PSME_00023531, PSME_00020352,
PSME_00042037, PSME_00053243, PSME_00044057, PSME_00027192, PSME_00029248, PSME_00029480, PSME_00049888, PSME_00044800, PSME_00021365, PSME_00051617, PSME_00020836, PSME_00040352, PSME_00050914, PSME_00051897, PSME_00050866, PSME_00004368, PSME_00010619, PSME_00027558, PSME_00033399, PSME_00056342, PSME_00056446, PSME_00031393, PSME_00013412, PSME_00052063, PSME_00047238,
PSME_00014113, PSME_00053674, PSME_00037497, PSME_00035260, PSME_00047727, PSME_00008370, PSME_00040566, PSME_00051671, PSME_00000411, PSME_00019073, PSME_00002698, PSME_00047824, PSME_00049024, PSME_00025576, PSME_00012021, PSME_00053131, PSME_00023538, PSME_00008188, PSME_00027302, PSME_00044247, PSME_00049858, PSME_00055614, PSME_00057160, PSME_00045471, PSME_00002699,
PSME_00050692, PSME_00012806, PSME_00017024, PSME_00047917, PSME_00022170, PSME_00037927, PSME_00019348, PSME_00003176, PSME_00027772, PSME_00016514, PSME_00016817, PSME_00004255, PSME_00001351, PSME_00009187, PSME_00049952, PSME_00029337, PSME_00027300, PSME_00043102, PSME_00014305, PSME_00051997, PSME_00017801, PSME_00035645, PSME_00044816, PSME_00008490, PSME_00044483,
PSME_00036885, PSME_00029510, PSME_00022997, PSME_00040562, PSME_00030374, PSME_00002524, PSME_00003765, PSME_00020388, PSME_00005765, PSME_00032081, PSME_00050616, PSME_00021235, PSME_00018322, PSME_00056292, PSME_00000775, PSME_00040345, PSME_00021694, PSME_00038071, PSME_00050792, PSME_00004492, PSME_00043667, PSME_00042643, PSME_00015857, PSME_00001308, PSME_00051880,
PSME_00001382, PSME_00030467, PSME_00034265, PSME_00024145, PSME_00050377, PSME_00049708, PSME_00049830, PSME_00026405, PSME_00045089, PSME_00005887, PSME_00017616, PSME_00015533, PSME_00022718, PSME_00031804, PSME_00004296, PSME_00011642, PSME_00039038, PSME_00013315, PSME_00010978, PSME_00010905, PSME_00044567, PSME_00039605, PSME_00013376, PSME_00003019, PSME_00032583,
PSME_00056025, PSME_00014212, PSME_00052091, PSME_00031861, PSME_00024754, PSME_00028751, PSME_00008227, PSME_00005850, PSME_00019510, PSME_00056257, PSME_00026555, PSME_00002685, PSME_00054810, PSME_00033372, PSME_00011688, PSME_00052352, PSME_00054664, PSME_00050579, PSME_00035176, PSME_00036140, PSME_00017771, PSME_00004654, PSME_00041986, PSME_00052124, PSME_00026476,
PSME_00028147, PSME_00044058, PSME_00004656, PSME_00056714
